Organism: Pandoraea pnomenusa 3kgm, genome GCF_000590495.2 (Betaproteobacteria); 11 of 12 orthologous groups of one pathway present.

- ModA, ABC-type molybdate transport system, periplasmic component (COG0725): U875_RS05965 (WP_023594915.1, 267 aa), U875_RS06230 (WP_023594966.1, 259 aa)
- ModB, ABC-type molybdate transport system, permease component (COG4149): U875_RS05960 (WP_023594914.1, 232 aa)
- ModC, ABC-type molybdate transport system, ATPase component (COG4148): U875_RS05955 (WP_023594913.1, 383 aa)
- MoaA, GTP 3',8-cyclase MoaA (COG2896; EC 4.1.99.22): U875_RS03305 (WP_023594400.1, 375 aa)
- MoaC, Molybdenum cofactor biosynthesis enzyme MoaC (COG0315; EC 4.6.1.17): U875_RS05785 (WP_023594876.1, 163 aa)
- MoaE, Molybdopterin synthase catalytic subunit MoaE (COG0314; EC 2.8.1.12): U875_RS12930 (WP_023596289.1, 154 aa)
- MoaD, Molybdopterin synthase sulfur carrier subunit MoaD (COG1977; EC 2.8.1.12): U875_RS12935 (WP_023874129.1, 86 aa)
- MobA, Molybdopterin-guanine dinucleotide biosynthesis protein A (COG0746; EC 2.7.7.77): U875_RS03295 (WP_023594398.1, 203 aa)
- ThiF, Molybdopterin biosynthesis adenylyltransferase (COG0476; EC 2.7.7.80): U875_RS20765 (WP_023597824.1, 250 aa)
- MoeA, Molybdopterin Mo-transferase (COG0303; EC 2.10.1.1): U875_RS03290 (WP_023594397.1, 427 aa), U875_RS12940 (WP_023596291.1, 424 aa)
- MoaB, Molybdopterin adenylyltransferase MoaB/MogA (COG0521; EC 2.7.7.75): U875_RS15370 (WP_023596769.1, 206 aa)
Not found in this genome: MobB (COG1763)

Pathway or system: Molybdopterin biosynthesis.
